Lipoprotein biosynthesis (diacylglyceryl transfer) in Cellulomonas triticagri

Class: Protein modification. Proteins placed by automatic annotation (unreviewed entries).

Member: phosphatidylglycerol--prolipoprotein diacylglyceryl transferase (EC 2.5.1.145). Genes: lgt (EBM89_04025, A0A3M2JPB5)
  L-cysteinyl-[prolipoprotein] + a 1,2-diacyl-sn-glycero-3-phospho-(1'-sn-glycerol) = an S-1,2-diacyl-sn-glyceryl-L-cysteinyl-[prolipoprotein] + sn-glycerol 1-phosphate + H(+) [RHEA:56712]
